MapMan bin: Multi-process regulation > phosphatidylinositol and inositol phosphate system > biosynthesis > phosphatidylinositol kinase activities > phosphatidylinositol 3-phosphate 5-kinase (FAB1)
Species: Helianthus annuus
Database: MapMan bin assignment (PLAZA 5.0)
Identifier: 27.5.1.4.4
Parent bin: Multi-process regulation > phosphatidylinositol and inositol phosphate system > biosynthesis > phosphatidylinositol kinase activities

Genes assigned to this bin (6):
HanXRQChr04g0094261, HanXRQChr09g0254141, HanXRQChr10g0311981, HanXRQChr10g0317221, HanXRQChr12g0377601, HanXRQChr17g0566941
